Pathway: Arginine biosynthesis - Myxine glutinosa (Atlantic hagfish)
KEGG pathway mglt00220
Organism: Myxine glutinosa (Atlantic hagfish)
Genes are placed on KEGG's reference pathway by orthology. The organism may not use every step.
Only part of this genome's gene assignments is listed here.
Class: Metabolism > Amino acid metabolism

[Reactions]
L-Citrulline + L-Aspartate => N-(L-Arginino)succinate. ATP + L-Citrulline + L-Aspartate <=> AMP + Diphosphate + N-(L-Arginino)succinate (R01954, EC 6.3.4.5). Catalysed by argininosuccinate synthase: ASS1 (137438609).
